Organism: Pan troglodytes

Ligands in cell-cell communication lists:
VTN: listed by ConnectomeDB2025; inferred from the human pair; PMID 8900153

Receptor: C1QBP